MapMan bin: Multi-process regulation > phosphatidylinositol and inositol phosphate system > degradation > 5-phosphatase activities > type-II inositol-polyphosphate 5-phosphatase
Species: Tarenaya hassleriana
Database: MapMan bin assignment (PLAZA 5.0)
Identifier: 27.5.2.4.2
Parent bin: Multi-process regulation > phosphatidylinositol and inositol phosphate system > degradation > 5-phosphatase activities

Genes assigned to this bin (3):
- THA.LOC104800930
- THA.LOC104804266
- THA.LOC104822227
